Wighteone and luteone biosynthesis

Organism: Capsella rubella
Source: Plant Reactome R-CRU-1119472; GO: flavonoid phytoalexin biosynthetic process (GO:0009716)

Inferred computationally, by protein orthology, from the curated rice pathway; names of forms and residue numbers follow that pathway's proteins.

Parent pathway: Secondary metabolism

Steps, following the curated links (steps without a link are placed after those that make their inputs):

(1) genistein+dimethylallyl-PP->lupiwighteone+diphosphate
Inputs: genistein + DMAPP
Outputs: lupiwighteone + PPi
Compartment: cytosol
Where:
  DMAPP = prenyl diphosphate
Next: step 2, step 3

(2) genistein+dimethylallyl-PP->isowighteone+diphosphate
Inputs: genistein + DMAPP
Outputs: isowighteone + PPi
Compartment: cytosol
Next: step 3

(3) genistein+dimethylallyl-PP->wighteone+diphosphate
Inputs: genistein + DMAPP
Outputs: wighteone + PPi
Compartment: cytosol

(4) 2'-hydroxygenistein+dimethylallyl-PP->luteone+diphosphate
Inputs: 2'-hydroxygenistein + DMAPP
Outputs: luteone + PPi
Compartment: cytosol

(5) 2'-hydroxygenistein+dimethylallyl-PP->phaseoluteone+diphosphate
Inputs: 2'-hydroxygenistein + DMAPP
Outputs: phaseoluteone + PPi
Compartment: cytosol